Glycine and Serine Metabolism in Microbulbifer thermotolerans DAU221
Subsystem of EMBL GEMs Microbulbifer thermotolerans DAU221, a genome-scale metabolic model of Microbulbifer thermotolerans DAU221. It holds 9 reactions and 13 genes.
The model file names no subsystems; reactions are grouped by the subsystem or pathway that their identifiers have in BiGG, VMH, KEGG or MetaCyc, so a group may be only a fragment of its pathway.

reaction | equation | compartment | EC | gene rule | PMID
D-serine dehydrogenase | NADP+ + D-Serine <=> 2-Aminomalonate semialdehyde + H+ + NADPH | cytosol | - | A3224_RS05890 or A3224_RS13065 | -
L-serine dehydrogenase | NADP+ + L-Serine <=> 2-Aminomalonate semialdehyde + H+ + NADPH | cytosol | 1.1.1.276 | A3224_RS05890 or A3224_RS10305 or A3224_RS13065 | -
Phosphoglycerate dehydrogenase | 3-Phospho-D-glycerate + NAD+ => 3-Phosphohydroxypyruvate + H+ + NADH | cytosol | 1.1.1.95 | serA | -
Phosphoserine transaminase | 3-Phosphohydroxypyruvate + L-Glutamate => 2-Oxoglutarate + O-Phospho-L-serine | cytosol | 2.6.1.52 | serC | -
Phosphoserine phosphatase (L-serine) | H2O + O-Phospho-L-serine => Phosphate + L-Serine | cytosol | 3.1.3.3 | serB or A3224_RS14080 or yrfG or A3224_RS16455 | -
Glycine hydroxymethyltransferase, reversible | L-Serine + 5,6,7,8-Tetrahydrofolate <=> Glycine + H2O + 5,10-Methylenetetrahydrofolate | cytosol | 2.1.2.1 | glyA | -
Glycine C-acetyltransferase | Acetyl-CoA + Glycine <=> L-2-Amino-3-oxobutanoate + CoA | cytosol | 2.3.1.37 | A3224_RS05945 | -
L-serine deaminase | L-Serine => Ammonium + Pyruvate | cytosol | 4.3.1.19 | A3224_RS07365 | -
L-threonine dehydrogenase | NAD+ + L-Threonine => L-2-Amino-3-oxobutanoate + H+ + NADH | cytosol | 1.1.1.103 | tdh | -

Genes: A3224_RS05890, A3224_RS13065, glyA, A3224_RS05945, A3224_RS10305, serA, serC, serB, A3224_RS14080, yrfG, A3224_RS16455, A3224_RS07365, tdh